Organism: Polysphondylium violaceum. Proteins placed by automatic annotation (unreviewed entries).

Sub-pathway: xanthine from guanine
Step 1 of 1: guanine deaminase (EC 3.5.4.3). Genes: CYY_009895 (A0A8J4PLI3), CYY_003100 (A0A8J4PXN6)
  guanine + H2O + H(+) = xanthine + NH4(+) [RHEA:14665]

Pathway: guanine degradation (purine metabolism) in Polysphondylium violaceum.
